A KEGG organism pathway
Organism: Pseudobutyrivibrio xylanivorans (Prokaryotes > Bacteria > Clostridia > Pseudobutyrivibrio)
Projected from a reference pathway through KEGG orthologs, so not all of it need apply to this organism.

## Interactions and regulation (reference wiring, genes placed by orthology)
* L-Glutamine is linked to the complex of FXF36_06330 [glnQ] + FXF36_06335 [glnP] + FXF36_06340 [glnH] (relation type not given).
* Lipopolysaccharide is linked to FXF36_02185 [wzm] (relation type not given).
* Teichoic acid is linked to the complex of FXF36_15075 [tagH] + FXF36_15085 [tagG] (relation type not given).
* Spermidine/Putrescine is linked to the complex of FXF36_13235 [potA] + FXF36_13240 [potB] + FXF36_13245 [potC] + FXF36_13250 [potD] (relation type not given).
* L-Arginine/L-Lysine/L-Histidine is linked to the complex of FXF36_11280 [artQ] + FXF36_11285 [artR] (relation type not given).
* Maltose/Maltodextrin is linked to ugpC (relation type not given).
* Galactose oligosaccharide/Cyclomaltodextrin/Maltodextrin is linked to the complex of ugpC + FXF36_06175 [ganQ]/FXF36_10040 [ganQ]/FXF36_08910 [ganQ] + FXF36_06180 [ganP]/FXF36_10035 [ganP]/FXF36_08915 [ganP] + FXF36_06185 [cycB]/FXF36_10030 [cycB]/FXF36_08920 [cycB] (relation type not given).
* L-Valine/L-Leucine/L-Isoleucine is linked to the complex of FXF36_08120 [livF] + FXF36_08125 [livG] + FXF36_08130 [livM] + FXF36_08135 [livH] + FXF36_08140 [livK] (relation type not given).
* Melibiose/Raffinose/Isomaltotriose is linked to the complex of ugpC + FXF36_06165 [msmG] + FXF36_06160 [msmF] + FXF36_06155 [msmE]/FXF36_05290 [msmE] (relation type not given).
* Lactose/L-Arabinose is linked to the complex of FXF36_04130 [lacG] + FXF36_04135 [lacF] + FXF36_04140 [lacE] (relation type not given).
* Mannitol/D-Sorbitol is linked to ugpC (relation type not given).
* D-Methionine is linked to the complex of FXF36_14335 [metN] + FXF36_14330 [metI] + FXF36_11115 [metQ] (relation type not given).
* Sucrose/Maltose/alpha,alpha-Trehalose is linked to ugpC (relation type not given).
* Aldotetraouronic acid is linked to the complex of FXF36_09865 [lplC]/FXF36_09915 [lplC] + FXF36_09860 [lplB]/FXF36_09910 [lplB] + FXF36_09870 [lplA]/FXF36_09905 [lplA]/FXF36_07185 [lplA] (relation type not given).
* Oligopeptide is linked to the complex of FXF36_04570 [oppF] + FXF36_04565 [oppD] + FXF36_04560 [oppC] + FXF36_04555 [oppB] + FXF36_04575 [oppA] (relation type not given).
* Cellobiose is linked to the complex of ugpC + FXF36_07190 [cebG]/FXF36_08750 [cebG]/FXF36_09980 [cebG] + FXF36_09975 [cebF]/FXF36_08755 [cebF]/FXF36_07195 [cebF] + FXF36_04270 [cebE] group (FXF36_04270 [cebE], FXF36_09970 [cebE], FXF36_08760 [cebE], FXF36_07200 [cebE]) (relation type not given).
* alpha-1,5-L-Arabinobiose/alpha-1,5-L-Arabinotriose/alpha-1,5-L-Arabinotetraose is linked to the complex of ugpC + FXF36_10260 [araQ] + FXF36_10255 [araP] + FXF36_10250 [araN] (relation type not given).
* Chitobiose is linked to ugpC (relation type not given).
* Coelichelin/Fe-enterobactin is linked to the complex of FXF36_15945 [fagD] + FXF36_15950 [fepD] + FXF36_15960 [fepC] + FXF36_15955 [fepG] (relation type not given).
* D-Glucose/D-Mannose is linked to ugpC (relation type not given).
* Adenosine/Inosine/Uridine is linked to the complex of FXF36_02920 [bmpA] + FXF36_02905 [nupC] + FXF36_02915 [nupA] + FXF36_02910 [nupB] (relation type not given).
* Zinc cation is linked to the complex of FXF36_05815 [znuC]/FXF36_11205 [znuC] + FXF36_05810 [znuB]/FXF36_11210 [znuB] + FXF36_05820 [znuA]/FXF36_11200 [znuA] (relation type not given).
* Methyl beta-D-galactoside is linked to FXF36_13070 [mglB] (relation type not given).
* D-Xylose is linked to FXF36_06630 [xylF] (relation type not given).
* AI-2/D-Ribose/D-Xylose is linked to FXF36_06645 [rbsB] (relation type not given).
* D-Galactofuranose is linked to the complex of FXF36_07885 [ytfQ]/FXF36_07895 [ytfQ] + FXF36_07880 [ytfR] + FXF36_07870 [ytfT]/FXF36_07875 [ytfT] (relation type not given).
* Biotin is linked to FXF36_10995 [bioY] (relation type not given).
* Biotin is linked to the complex of FXF36_01245 [ecfT] + FXF36_10995 [bioY] (relation type not given).

## Genes
* FXF36_13250: ABC transporter substrate-binding protein [K11069]
* FXF36_13245: ABC transporter permease [K11070]
* FXF36_13240: ABC transporter permease [K11071]
* FXF36_13235: ABC transporter ATP-binding protein [K11072; EC 7.6.2.11]
* ugpC (FXF36_04105): sn-glycerol-3-phosphate ABC transporter ATP-binding protein UgpC [K10112; EC 7.5.2.-]
* FXF36_06185: sugar ABC transporter substrate-binding protein [K15770]
* FXF36_10030: extracellular solute-binding protein [K15770]
* FXF36_08920: extracellular solute-binding protein [K15770]
* FXF36_06180: sugar ABC transporter permease [K15771]
* FXF36_10035: sugar ABC transporter permease [K15771]
* FXF36_08915: sugar ABC transporter permease [K15771]
* FXF36_06175: sugar ABC transporter permease [K15772]
* FXF36_10040: ABC transporter permease subunit [K15772]
* FXF36_08910: ABC transporter permease subunit [K15772]
* FXF36_06155: extracellular solute-binding protein [K10117]
* FXF36_05290: carbohydrate ABC transporter substrate-binding protein [K10117]
* FXF36_06160: sugar ABC transporter permease [K10118]
* FXF36_06165: carbohydrate ABC transporter permease [K10119]
* FXF36_04140: sugar ABC transporter substrate-binding protein [K10188]
* FXF36_04135: sugar ABC transporter permease [K10189]
* FXF36_04130: carbohydrate ABC transporter permease [K10190]
* FXF36_09870: extracellular solute-binding protein [K17318]
* FXF36_09905: sugar ABC transporter substrate-binding protein [K17318]
* FXF36_07185: extracellular solute-binding protein [K17318]
* FXF36_09860: sugar ABC transporter permease [K17319]
* FXF36_09910: sugar ABC transporter permease [K17319]
* FXF36_09865: carbohydrate ABC transporter permease [K17320]
* FXF36_09915: carbohydrate ABC transporter permease [K17320]
* FXF36_04270: carbohydrate ABC transporter substrate-binding protein [K10240]
* FXF36_09970: carbohydrate ABC transporter substrate-binding protein [K10240]
* FXF36_08760: ABC transporter substrate-binding protein [K10240]
* FXF36_07200: carbohydrate ABC transporter substrate-binding protein [K10240]
* FXF36_09975: sugar ABC transporter permease [K10241]
* FXF36_08755: sugar ABC transporter permease [K10241]
* FXF36_07195: sugar ABC transporter permease [K10241]
* FXF36_07190: carbohydrate ABC transporter permease [K10242]
* FXF36_08750: carbohydrate ABC transporter permease [K10242]
* FXF36_09980: carbohydrate ABC transporter permease [K10242]
* FXF36_10250: extracellular solute-binding protein [K17234]
* FXF36_10255: sugar ABC transporter permease [K17235]
* FXF36_10260: carbohydrate ABC transporter permease [K17236]
* FXF36_13100: sugar ABC transporter substrate-binding protein [K10546]
* FXF36_06625: sugar ABC transporter substrate-binding protein [K10546]
* FXF36_13800: sugar ABC transporter substrate-binding protein [K10546]
* FXF36_13090: sugar ABC transporter permease [K10547]
* FXF36_06610: sugar ABC transporter permease [K10547]
* FXF36_06615: sugar ABC transporter permease [K10547]
* FXF36_13805: sugar ABC transporter permease [K10547]
* FXF36_13095: sugar ABC transporter ATP-binding protein [K10548; EC 7.5.2.-]
* FXF36_06620: sugar ABC transporter ATP-binding protein [K10548; EC 7.5.2.-]
* FXF36_13810: ATP-binding cassette domain-containing protein [K10548; EC 7.5.2.-]
* FXF36_02920: BMP family ABC transporter substrate-binding protein [K07335]
* FXF36_02910: ABC transporter permease [K23535]
* FXF36_02905: ABC transporter permease [K23536]
* FXF36_02915: ABC transporter ATP-binding protein [K23537]
* FXF36_06645: sugar ABC transporter substrate-binding protein [K10439]
* FXF36_07885: substrate-binding domain-containing protein [K23508]
* FXF36_07895: substrate-binding domain-containing protein [K23508]
* FXF36_07870: sugar ABC transporter permease YjfF [K23509]
* FXF36_07875: ABC transporter permease [K23509]
* FXF36_07880: sugar ABC transporter ATP-binding protein [K10820; EC 7.5.2.9]
* FXF36_13070: galactose ABC transporter substrate-binding protein [K10540]
* FXF36_06630: sugar ABC transporter substrate-binding protein [K10543]
* FXF36_06340: transporter substrate-binding domain-containing protein [K10036]
* FXF36_06335: amino acid ABC transporter permease [K10037]
* FXF36_06330: amino acid ABC transporter ATP-binding protein [K10038; EC 7.4.2.1]
* FXF36_11280: ABC transporter substrate-binding protein/permease [K17077]
* FXF36_11285: amino acid ABC transporter ATP-binding protein [K23060; EC 7.4.2.1]
* FXF36_08140: ABC transporter substrate-binding protein [K01999]
* FXF36_08135: branched-chain amino acid ABC transporter permease [K01997]
* FXF36_08130: branched-chain amino acid ABC transporter permease [K01998]
* FXF36_08125: ABC transporter ATP-binding protein [K01995]
* FXF36_08120: ABC transporter ATP-binding protein [K01996]
* FXF36_11115: ABC transporter substrate-binding protein [K02073]
* FXF36_14330: ABC transporter permease [K02072]
* FXF36_14335: ATP-binding cassette domain-containing protein [K02071]
* FXF36_04575: peptide ABC transporter substrate-binding protein [K15580]
* FXF36_04555: ABC transporter permease [K15581]
* FXF36_04560: ABC transporter permease [K15582]
* FXF36_04565: ABC transporter ATP-binding protein [K15583]
* FXF36_04570: ATP-binding cassette domain-containing protein [K10823]
* FXF36_15945: iron-siderophore ABC transporter substrate-binding protein [K25286]
* FXF36_15950: iron ABC transporter permease [K23186]
* FXF36_15955: iron ABC transporter permease [K23187]
* FXF36_15960: ABC transporter ATP-binding protein [K23188; EC 7.2.2.17, 7.2.2.-]
* FXF36_05820: zinc ABC transporter substrate-binding protein [K09815]
* FXF36_11200: zinc ABC transporter substrate-binding protein [K09815]
* FXF36_05810: metal ABC transporter permease [K09816]
* FXF36_11210: metal ABC transporter permease [K09816]
* FXF36_05815: metal ABC transporter ATP-binding protein [K09817; EC 7.2.2.20]
* FXF36_11205: ABC transporter ATP-binding protein [K09817; EC 7.2.2.20]
* FXF36_10995: biotin transporter BioY [K03523]
* FXF36_01245: energy-coupling factor transporter transmembrane protein EcfT [K16785]
* FXF36_02185: hypothetical protein [K09690]
* FXF36_15085: ABC transporter permease [K09692]
* FXF36_15075: ABC transporter ATP-binding protein [K09693; EC 7.5.2.4]
* FXF36_07565: ABC transporter permease [K09811]
* ftsE (FXF36_07570): cell division ATP-binding protein FtsE [K09812]
* FXF36_03600: hypothetical protein [K16919]
* FXF36_03605: ABC transporter ATP-binding protein [K16921]
* FXF36_09840: ABC transporter ATP-binding protein [K14698; EC 7.-.-.-]
* FXF36_09845: ABC transporter ATP-binding protein [K14699; EC 7.-.-.-]
* FXF36_09355: ABC transporter ATP-binding protein [K18887]
* FXF36_09195: ABC transporter ATP-binding protein [K18887]
* FXF36_09350: ABC transporter ATP-binding protein [K18888]
* FXF36_09190: ABC transporter ATP-binding protein [K18888]
* abc-f (FXF36_01545): ABC-F type ribosomal protection protein [K19350]

The pathway described above: ABC transporters - Pseudobutyrivibrio xylanivorans
KEGG pathway pxv02010
Class: Environmental Information Processing > Membrane transport
